Pathway: Peptidoglycan biosynthesis - Borrelia finlandensis
KEGG pathway bff00550
Organism: Borrelia finlandensis (Prokaryotes > Bacteria > Spirochaetota > Borreliella)
Derived from the reference map by orthology, which does not show that the pathway is active here.
Class: Metabolism > Glycan biosynthesis and metabolism

Peptidoglycan is a macromolecule made of long aminosugar strands cross-linked by short peptides. It forms the cell wall in bacteria surrounding the cytoplasmic membrane. The glycan strands are typically comprised of repeating N-acetylglucosamine (GlcNAc) and N-acetylmuramic acid (MurNAc) disaccharides. Each MurNAc is linked to a peptide of three to five amino acid residues. Disaccharide subunits are first assembled on the cytoplasmic side of the bacterial membrane on a polyisoprenoid anchor (lipid I and II). Polymerization of disaccharide subunits by transglycosylases and cross-linking of glycan strands by transpeptidases occur on the other side of the membrane. Bacterial cell wall biosynthesis inhibitors form a major class of antibiotics.

Reactions:
- UDP-N-acetyl-alpha-D-glucosamine => UDP-N-acetyl-3-(1-carboxyvinyl)-D-glucosamine. Phosphoenolpyruvate + UDP-N-acetyl-alpha-D-glucosamine <=> UDP-N-acetyl-3-(1-carboxyvinyl)-D-glucosamine + Orthophosphate (R00660, EC 2.5.1.7). Catalysed by UDP-N-acetylglucosamine 1-carboxyvinyltransferase: murA (QIA19_02900).
- UDP-N-acetyl-3-(1-carboxyvinyl)-D-glucosamine => UDP-N-acetylmuramate. UDP-N-acetylmuramate + NAD+ <=> UDP-N-acetyl-3-(1-carboxyvinyl)-D-glucosamine + NADH + H+ (R03191, EC 1.3.1.98). Catalysed by UDP-N-acetylmuramate dehydrogenase: murB (QIA19_03515).
- UDP-N-acetylmuramate => UDP-N-acetylmuramoyl-L-alanine. ATP + UDP-N-acetylmuramate + L-Alanine <=> ADP + Orthophosphate + UDP-N-acetylmuramoyl-L-alanine (R03193, EC 6.3.2.8). Catalysed by UDP-N-acetylmuramate--alanine ligase: murC (QIA19_04660).
- UDP-N-acetylmuramoyl-L-alanine => UDP-N-acetylmuramoyl-L-alanyl-D-glutamate. ATP + UDP-N-acetylmuramoyl-L-alanine + D-Glutamate <=> ADP + Orthophosphate + UDP-N-acetylmuramoyl-L-alanyl-D-glutamate (R02783, EC 6.3.2.9). Catalysed by UDP-N-acetylmuramoylalanine--D-glutamate ligase: murD (QIA19_03450).
- UDP-N-acetylmuramoyl-L-alanyl-gamma-D-glutamyl-L-lysine + D-Alanyl-D-alanine => UDPMurNAc(oyl-L-Ala-D-gamma-Glu-L-Lys-D-Ala-D-Ala). ATP + UDP-N-acetylmuramoyl-L-alanyl-gamma-D-glutamyl-L-lysine + D-Alanyl-D-alanine <=> ADP + Orthophosphate + UDPMurNAc(oyl-L-Ala-D-gamma-Glu-L-Lys-D-Ala-D-Ala) (R04573, EC 6.3.2.10). Catalysed by UDP-N-acetylmuramoyl-tripeptide--D-alanyl-D-alanine ligase: QIA19_02045.
- UDPMurNAc(oyl-L-Ala-D-gamma-Glu-L-Lys-D-Ala-D-Ala) + di-trans,poly-cis-Undecaprenyl phosphate => MurAc(oyl-L-Ala-D-gamma-Glu-L-Lys-D-Ala-D-Ala)-diphospho-undecaprenol. UDPMurNAc(oyl-L-Ala-D-gamma-Glu-L-Lys-D-Ala-D-Ala) + di-trans,poly-cis-Undecaprenyl phosphate <=> UMP + MurAc(oyl-L-Ala-D-gamma-Glu-L-Lys-D-Ala-D-Ala)-diphospho-undecaprenol (R05629, EC 2.7.8.13). Catalysed by phospho-N-acetylmuramoyl-pentapeptide-transferase: mraY (QIA19_02040).
- MurAc(oyl-L-Ala-D-gamma-Glu-L-Lys-D-Ala-D-Ala)-diphospho-undecaprenol => Undecaprenyl-diphospho-N-acetylmuramoyl-(N-acetylglucosamine)-L-alanyl-gamma-D-glutamyl-L-lysyl-D-alanyl-D-alanine. MurAc(oyl-L-Ala-D-gamma-Glu-L-Lys-D-Ala-D-Ala)-diphospho-undecaprenol + UDP-N-acetyl-alpha-D-glucosamine <=> Undecaprenyl-diphospho-N-acetylmuramoyl-(N-acetylglucosamine)-L-alanyl-gamma-D-glutamyl-L-lysyl-D-alanyl-D-alanine + UDP (R05662, EC 2.4.1.227). Catalysed by UDP-N-acetylglucosamine--N-acetylmuramyl-(pentapeptide) pyrophosphoryl-undecaprenol N-acetylglucosamine transferase: murG (QIA19_04400).
- UDP-N-acetylmuramoyl-L-alanyl-D-glutamate => UDP-N-acetylmuramoyl-L-alanyl-gamma-D-glutamyl-meso-2,6-diaminopimelate. ATP + UDP-N-acetylmuramoyl-L-alanyl-D-glutamate + meso-2,6-Diaminoheptanedioate <=> ADP + Orthophosphate + UDP-N-acetylmuramoyl-L-alanyl-gamma-D-glutamyl-meso-2,6-diaminopimelate (R02788, EC 6.3.2.13). Catalysed by UDP-N-acetylmuramoyl-L-alanyl-D-glutamate--2,6-diaminopimelate ligase: QIA19_01510.
- UDP-N-acetylmuramoyl-L-alanyl-gamma-D-glutamyl-meso-2,6-diaminopimelate + D-Alanyl-D-alanine => UDP-N-acetylmuramoyl-L-alanyl-D-glutamyl-6-carboxy-L-lysyl-D-alanyl-D-alanine. ATP + UDP-N-acetylmuramoyl-L-alanyl-gamma-D-glutamyl-meso-2,6-diaminopimelate + D-Alanyl-D-alanine <=> ADP + Orthophosphate + UDP-N-acetylmuramoyl-L-alanyl-D-glutamyl-6-carboxy-L-lysyl-D-alanyl-D-alanine (R04617, EC 6.3.2.10). Catalysed by UDP-N-acetylmuramoyl-tripeptide--D-alanyl-D-alanine ligase: QIA19_02045.
- UDP-N-acetylmuramoyl-L-alanyl-D-glutamyl-6-carboxy-L-lysyl-D-alanyl-D-alanine + di-trans,poly-cis-Undecaprenyl phosphate => Undecaprenyl-diphospho-N-acetylmuramoyl-L-alanyl-D-glutamyl-meso-2,6-diaminopimeloyl-D-alanyl-D-alanine. UDP-N-acetylmuramoyl-L-alanyl-D-glutamyl-6-carboxy-L-lysyl-D-alanyl-D-alanine + di-trans,poly-cis-Undecaprenyl phosphate <=> UMP + Undecaprenyl-diphospho-N-acetylmuramoyl-L-alanyl-D-glutamyl-meso-2,6-diaminopimeloyl-D-alanyl-D-alanine (R05630, EC 2.7.8.13). Catalysed by phospho-N-acetylmuramoyl-pentapeptide-transferase: mraY.
- Undecaprenyl-diphospho-N-acetylmuramoyl-L-alanyl-D-glutamyl-meso-2,6-diaminopimeloyl-D-alanyl-D-alanine => Undecaprenyl-diphospho-N-acetylmuramoyl-(N-acetylglucosamine)-L-alanyl-D-glutamyl-meso-2,6-diaminopimeloyl-D-alanyl-D-alanine. Undecaprenyl-diphospho-N-acetylmuramoyl-L-alanyl-D-glutamyl-meso-2,6-diaminopimeloyl-D-alanyl-D-alanine + UDP-N-acetyl-alpha-D-glucosamine <=> Undecaprenyl-diphospho-N-acetylmuramoyl-(N-acetylglucosamine)-L-alanyl-D-glutamyl-meso-2,6-diaminopimeloyl-D-alanyl-D-alanine + UDP (R05032, EC 2.4.1.227). Catalysed by UDP-N-acetylglucosamine--N-acetylmuramyl-(pentapeptide) pyrophosphoryl-undecaprenol N-acetylglucosamine transferase: murG.
- UDP-N-acetyl-3-(1-carboxyvinyl)-D-glucosamine => UDP-N-acetylmuramate. UDP-N-acetylmuramate + NADP+ <=> UDP-N-acetyl-3-(1-carboxyvinyl)-D-glucosamine + NADPH + H+ (R03192, EC 1.3.1.98). Catalysed by UDP-N-acetylmuramate dehydrogenase: murB.
- D-Alanine <=> D-Alanyl-D-alanine. ATP + 2 D-Alanine <=> ADP + Orthophosphate + D-Alanyl-D-alanine (R01150, EC 6.3.2.4). Catalysed by D-alanine-D-alanine ligase: QIA19_01505.
- trans,trans-Farnesyl diphosphate => di-trans,poly-cis-Undecaprenyl diphosphate. trans,trans-Farnesyl diphosphate + 8 Isopentenyl diphosphate <=> di-trans,poly-cis-Undecaprenyl diphosphate + 8 Diphosphate (R06447, EC 2.5.1.31). Catalysed by undecaprenyl diphosphate synthase: uppS (QIA19_01125).
- di-trans,poly-cis-Undecaprenyl diphosphate => di-trans,poly-cis-Undecaprenyl phosphate. di-trans,poly-cis-Undecaprenyl diphosphate + H2O <=> di-trans,poly-cis-Undecaprenyl phosphate + Orthophosphate (R05627, EC 3.6.1.27). Catalysed by undecaprenyl-diphosphatase: QIA19_01815.

Other genes on the map:
- QIA19_04225: PBP1A family penicillin-binding protein [K05366; EC 2.4.99.28, 3.4.16.4]
- ftsW (QIA19_02035): putative lipid II flippase FtsW [K03588; EC 2.4.99.28]
- rodA (QIA19_04160): rod shape-determining protein RodA [K05837; EC 2.4.99.28]
- mrdA (QIA19_04155): penicillin-binding protein 2 [K05515; EC 3.4.16.4]
- QIA19_01205: penicillin-binding protein [K03587; EC 3.4.16.4]
- QIA19_03550: D-alanyl-D-alanine carboxypeptidase family protein [K07258; EC 3.4.16.4]
- QIA19_03435: M15 family metallopeptidase [K07260; EC 3.4.17.14]
